EMBL GEMs Azohydromonas lata NBRC 102462: Energy Metabolism
Organism: Azohydromonas lata NBRC 102462
8 reactions and 11 genes.
The model file names no subsystems; reactions are grouped by the subsystem or pathway that their identifiers have in BiGG, VMH, KEGG or MetaCyc, so a group may be only a fragment of its pathway.

1. Quinon:iron(III) oxidoreductase
   2 Fe3+ [extracellular space] + Ubiquinol [cytosol] → 2 Fe2+ [extracellular space] + 2 H+ [extracellular space] + Ubiquinone [cytosol]

2. NAD:FAD oxidoreductase
   FADH2 + 2 NAD+ + Ferredoxin (reduced form 4:2) ⇌ FAD + 2 NADH + Ferredoxin (oxidized form 4:2)  (cytosol)
   Genes: WP_066341897.1 and WP_066341898.1

3. NADH dehydrogenase
   3 H+ [cytosol] + NADH [cytosol] + Ubiquinone [cytosol] → NAD+ [cytosol] + 2 H+ [extracellular space] + Ubiquinol [cytosol]
   Genes: WP_066333497.1

4. Succinate dehydrogenase cytochrome b
   FADH2 + Ubiquinone → FAD + Ubiquinol  (cytosol)
   Genes: WP_066337242.1

5. Cytochrome-c oxidase (2 protons translocated) periplasm, EC 1.9.3.1
   4 H+ [cytosol] + 0.5 O2 [cytosol] + 2 Ferrocytochrome C [cytosol] → H2O [cytosol] + 2 H+ [periplasm] + 2 Ferricytochrome c [cytosol]

6. Menaquinone cytochrome oxidoreductase (periplasmic) 3 proton translocated / 2e-
   H+ [cytosol] + Menaquinol 8 [cytosol] + 2 Ferricytochrome c [cytosol] → Menaquinone 8 [cytosol] + 3 H+ [periplasm] + 2 Ferrocytochrome C [cytosol]
   Genes: WP_066340597.1 and WP_066341724.1 and WP_084267940.1

7. Menaquinone:FAD oxidoreductase
   FADH2 + Menaquinone 8 → FAD + Menaquinol 8  (cytosol)
   Genes: WP_066341897.1 and WP_066341898.1 and WP_084268099.1

8. Hydrogenase (menaquinone8: 2 protons)
   2 H+ [cytosol] + H2 [cytosol] + Menaquinone 8 [cytosol] → Menaquinol 8 [cytosol] + 2 H+ [extracellular space]
   Genes: WP_066338134.1 and WP_066338143.1 and WP_066338145.1